Peroxisome - Kolteria novifilia
KEGG pathway knv04146
Organism: Kolteria novifilia (Prokaryotes > Bacteria > Planctomycetota > Kolteria)
Derived from the reference map by orthology, which does not show that the pathway is active here.
Only part of this genome's gene assignments is listed here.
Class: Cellular Processes > Transport and catabolism

Peroxisomes are essential organelles that play a key role in redox signalling and lipid homeostasis. They contribute to many crucial metabolic processes such as fatty acid oxidation, biosynthesis of ether lipids and free radical detoxification. The biogenesis of peroxisomes starts with the early peroxins PEX3, PEX16 and PEX19 and proceeds via several steps. The import of membrane proteins into peroxisomes needs PEX19 for recognition, targeting and insertion via docking at PEX3. Matrix proteins in the cytosol are recognized by peroxisomal targeting signals (PTS) and transported to the docking complex at the peroxisomal membrane. Peroxisomes' deficiencies lead to severe and often fatal inherited peroxisomal disorders (PD). PDs are usually classified in two groups. The first group is disorders of peroxisome biogenesis which include Zellweger syndrome, and the second group is single peroxisomal enzyme deficiencies.

Genes
* icd_2 (Pan216_46300): isocitrate dehydrogenase [K00031; EC 1.1.1.42]
* pucG (Pan216_54750): alanine-glyoxylate transaminase / serine-glyoxylate transaminase / serine-pyruvate transaminase [K00830; EC 2.6.1.44, 2.6.1.45, 2.6.1.51]
* lcfB_1 (Pan216_26500): long-chain-fatty-acid---CoA ligase [K01897; EC 6.2.1.3]
* lcfB_2 (Pan216_34400): long-chain-fatty-acid---CoA ligase [K01897; EC 6.2.1.3]
* cat (Pan216_05220): catalase [K03781; EC 1.11.1.6]
* sodB (Pan216_04220): superoxide dismutase, Fe-Mn family [K04564; EC 1.15.1.1]
* sodA (Pan216_36640): superoxide dismutase, Fe-Mn family [K04564; EC 1.15.1.1]
* yojM (Pan216_55980): superoxide dismutase, Cu-Zn family [K04565; EC 1.15.1.1]
